L-proline biosynthesis in Mandrillus leucophaeus

Class: Amino-acid biosynthesis. Proteins placed by automatic annotation (unreviewed entries).

Sub-pathway: L-glutamate 5-semialdehyde from L-glutamate
Step 2 of 2: glutamate-5-semialdehyde dehydrogenase (EC 1.2.1.41); glutamate 5-kinase (EC 2.7.2.11). Genes: ENSMLEG00000040804.1 (A0A2K5ZZQ5)
  L-glutamate 5-semialdehyde + phosphate + NADP(+) = L-glutamyl 5-phosphate + NADPH + H(+) [RHEA:19541]
  L-glutamate + ATP = L-glutamyl 5-phosphate + ADP [RHEA:14877]

Sub-pathway: L-glutamate 5-semialdehyde from L-ornithine
Step 1 of 1: ornithine aminotransferase (EC 2.6.1.13). Genes: ENSMLEG00000032966.1 (A0A2K5YPN7)
  a 2-oxocarboxylate + L-ornithine = L-glutamate 5-semialdehyde + an L-alpha-amino acid [RHEA:13877]
  L-ornithine + 2-oxoglutarate = L-glutamate 5-semialdehyde + L-glutamate [RHEA:25160]

Sub-pathway: L-proline from L-glutamate 5-semialdehyde
Step 1 of 1: pyrroline-5-carboxylate reductase (EC 1.5.1.2). Genes: ENSMLEG00000009279.1 (A0A2K5XG63), ENSMLEG00000038897.1 (A0A2K5ZNL7)
  L-proline + NAD(+) = (S)-1-pyrroline-5-carboxylate + NADH + 2 H(+) [RHEA:14105]
  L-proline + NADP(+) = (S)-1-pyrroline-5-carboxylate + NADPH + 2 H(+) [RHEA:14109]
Step 1 of 1: pyrroline-5-carboxylate reductase (EC 1.5.1.2). Genes: ENSMLEG00000038897.1 (A0A2K5ZNJ2), ENSMLEG00000043085.1 (A0A2K6AD82)
  L-proline + NADP(+) = (S)-1-pyrroline-5-carboxylate + NADPH + 2 H(+) [RHEA:14109]
  L-proline + NAD(+) = (S)-1-pyrroline-5-carboxylate + NADH + 2 H(+) [RHEA:14105]

Not placed at a step:
Other members. Genes: ENSMLEG00000043085.1 (A0A2K6AD89)
